Organism: Paenibacillus durus. Proteins placed by automatic annotation (unreviewed entries).

Sub-pathway: 5-phospho-alpha-D-ribose 1-diphosphate from D-ribose 5-phosphate (route I)
Step 1 of 1: ribose-phosphate diphosphokinase (EC 2.7.6.1). Genes: prs (PDUR_00190, A0A089HJP2), prs (PDUR_00835, A0A089INS1)
  D-ribose 5-phosphate + ATP = 5-phospho-alpha-D-ribose 1-diphosphate + AMP + H(+) [RHEA:15609]

Not placed at a step:
Member: phosphopentomutase (EC 5.4.2.7). Genes: deoB (PDUR_17895, A0A089HNL6)
  2-deoxy-alpha-D-ribose 1-phosphate = 2-deoxy-D-ribose 5-phosphate [RHEA:27658]
  alpha-D-ribose 1-phosphate = D-ribose 5-phosphate [RHEA:18793]

Pathway: 5-phospho-alpha-D-ribose 1-diphosphate biosynthesis (metabolic intermediate biosynthesis) in Paenibacillus durus.
